FoxO signaling pathway - Anopheles moucheti
KEGG pathway amou04068
Organism: Anopheles moucheti (Eukaryotes > Animals > Insects > Diptera)
Derived from the reference map by orthology, which does not show that the pathway is active here.
Only part of this genome's gene assignments is listed here.
Class: Environmental Information Processing > Signal transduction

Interactions and regulation (reference wiring, genes placed by orthology)
babo activates Smox.
ADP activates Lkb1.
Lkb1 activates alc/128299778 [PRKAA] and foxo by phosphorylation.
alc/128299778 [PRKAA] activates foxo by phosphorylation.
AMP activates Lkb1.
Med activates Smox.
bsk/128305473 [JNK] activates foxo by phosphorylation.
nmo inhibits foxo by phosphorylation.
128309594 [INS]/128310331 [INS] activates 128297837 [INSR].
homer indirectly activates Pi3K92E/Pi3K21B.
Pi3K92E/Pi3K21B activates Phosphatidylinositol-3,4,5-trisphosphate.
Phosphatidylinositol-3,4,5-trisphosphate activates Pdk1.
Pdk1 activates IKKbeta and Akt by phosphorylation.
Akt activates IKKbeta by phosphorylation.
Akt inhibits foxo by phosphorylation.
IKKbeta inhibits foxo by phosphorylation.
dco activates foxo by phosphorylation.
128299685 [P38] activates foxo by phosphorylation.
Cdk2 inhibits foxo by phosphorylation.
Art1 activates foxo by methylation.
Usp7 inhibits foxo.
foxo induces expression of CycB3, 128310464 [CCND2], polo/SAK, BNIP3, Atg12, 128299725 [GABARAP], 128301940 [katE], Pepck1, G6P and 128301930 [FBXO25_32].
Egfr activates drk.
drk activates Sos.
Sos activates Ras85D.
Ras85D activates 128303154 [BRAF].
128303154 [BRAF] activates Dsor1 by phosphorylation.
Dsor1 activates rl by phosphorylation.
rl inhibits foxo by phosphorylation.

Genes
Pi3K92E (128306871): phosphatidylinositol 4,5-bisphosphate 3-kinase catalytic subunit beta isoform [K00922; EC 2.7.1.153]
G6P (128304213): glucose-6-phosphatase catalytic subunit 1 [K01084; EC 3.1.3.9]
Pepck1 (128299140): phosphoenolpyruvate carboxykinase [GTP] [K01596; EC 4.1.1.32]
Cdk2 (128297144): cyclin-dependent kinase 2 [K02206; EC 2.7.11.22]
Pi3K21B (128300726): phosphoinositide-3-kinase regulatory subunit alpha/beta/delta [K02649]
Sos (128305222): son of sevenless [K03099]
128301940: catalase-like [K03781; EC 1.11.1.6]
128304073: F-box and leucine-rich repeat protein 1 (S-phase kinase-associated protein 2) [K03875]
Egfr (128305654): epidermal growth factor receptor isoform X1 [K04361; EC 2.7.10.1]
drk (128296949): growth factor receptor-bound protein 2 [K04364]
128303154: raf homolog serine/threonine-protein kinase Raf [K04365; EC 2.7.11.1]
Dsor1 (128305964): dual specificity mitogen-activated protein kinase kinase dSOR1 [K04368; EC 2.7.12.2]
rl (128301501): mitogen-activated protein kinase ERK-A [K04371; EC 2.7.11.24]
bsk (128303300): stress-activated protein kinase JNK isoform X1 [K04440; EC 2.7.11.24]
128305473: stress-activated protein kinase JNK-like [K04440; EC 2.7.11.24]
128299685: mitogen-activated protein kinase p38b-like [K04441; EC 2.7.11.24]
Akt (128310836): RAC serine/threonine-protein kinase [K04456; EC 2.7.11.1]
nmo (128305905): serine/threonine-protein kinase NLK [K04468; EC 2.7.11.24]
nej (128307169): histone lysine acetyltransferase CREBBP [K04498; EC 2.3.1.48]
Med (128310115): mothers against decapentaplegic homolog 4 [K04501]
128309594: LIRP-like [K04526]
128310331: probable insulin-like peptide 2 [K04526]
128297837: insulin-like receptor [K04527; EC 2.7.10.1]
babo (128300317): TGF-beta receptor type-1 [K04674; EC 2.7.11.30]
Pdk1 (128308892): 3-phosphoinositide-dependent protein kinase 1 [K06276; EC 2.7.11.1]
polo (128303505): serine/threonine-protein kinase polo [K06631; EC 2.7.11.21]
128299778: 5'-AMP-activated protein kinase catalytic subunit alpha-2-like [K07198; EC 2.7.11.31]
alc (128305943): 5'-AMP-activated protein kinase, regulatory beta subunit [K07199]
IKKbeta (128301461): inhibitor of nuclear factor kappa-B kinase subunit beta [K07209; EC 2.7.11.10]
Lkb1 (128309154): serine/threonine-protein kinase stk11 [K07298; EC 2.7.11.1]
Ras85D (128299410): GTPase KRas [K07827]
Atg12 (128302224): ubiquitin-like protein ATG12 [K08336]
128299725: GABA(A) receptor-associated protein [K08341]
SAK (128301042): serine/threonine-protein kinase PLK4 [K08863; EC 2.7.11.21]
dco (128305227): casein kinase I [K08960; EC 2.7.11.1]
128303422: forkhead box protein G [K09385]
foxo (128299111): forkhead box protein O3 [K09408]
128310464: G1/S-specific cyclin-D2 [K10151]
128301930: F-box protein 25/32 [K10305]
Art1 (128299148): protein arginine N-methyltransferase 1 [K11434; EC 2.1.1.319]
Usp7 (128304473): ubiquitin carboxyl-terminal hydrolase 7 [K11838; EC 3.4.19.12]
homer (128305843): homer [K15010]
BNIP3 (128297233): BCL2/adenovirus E1B 19 kDa protein-interacting protein 3 [K15464]
CycB3 (128310751): G2/mitotic-specific cyclin-B3 [K21771]
Smox (128301326): mothers against decapentaplegic homolog 3 [K23605]
